Glutathione biosynthesis in Pseudidiomarina tainanensis

Class: Sulfur metabolism. Proteins placed by automatic annotation (unreviewed entries).

Sub-pathway: glutathione from L-cysteine and L-glutamate
Step 1 of 2: glutamate--cysteine ligase (EC 6.3.2.2). Genes: gshA (SAMN04488070_0108, A0A1I6G3Y8), gshA (DET45_11057, A0A317Q6L6)
  L-cysteine + L-glutamate + ATP = gamma-L-glutamyl-L-cysteine + ADP + phosphate + H(+) [RHEA:13285]
Step 2 of 2: glutathione synthase (EC 6.3.2.3). Genes: gshB (SAMN04488070_2218, A0A1I6HXG2), gshB (DET45_10678, A0A317QDR5)
  gamma-L-glutamyl-L-cysteine + glycine + ATP = glutathione + ADP + phosphate + H(+) [RHEA:13557]
